PpGpp biosynthesis in Streptomyces montanus

Class: Purine metabolism. Proteins placed by automatic annotation (unreviewed entries).

Sub-pathway: ppGpp from GTP
Step 1 of 2: GTP diphosphokinase (EC 2.7.6.5). Genes: FE633_27040 (A0A5R9FRS9)
  GTP + ATP = guanosine 3'-diphosphate 5'-triphosphate + AMP [RHEA:22088]
